Organism: Rattus norvegicus (translated from human by orthology)

Regulation collected from pathway and interaction resources:
Prkd1 (Serine/threonine-protein kinase D1) activates [this gene product] [HPRD, PhosphoSite, REACH, RLIMS-P, SIGNOR, iPTMnet, phosphoELM; PMID 26459638, 28495678, 33090289, 16912074, 23572552]
Prkd2 (Serine/threonine-protein kinase D2) activates [this gene product] [HPRD, PhosphoSite, SIGNOR, iPTMnet, phosphoELM; PMID 11277933, 16100512, 16606619, 16912074]
A6K5R6 acts on [this gene product] [Kinexus; PMID 18669648]
Cdk1 (Cyclin-dependent kinase 1) acts on [this gene product] [HPRD, Kinexus, PhosphoSite, iPTMnet, phosphoELM; PMID 18220336]
Pkd1 acts on [this gene product] [Kinexus; PMID 18669648]
Stk38 activates [this gene product] [SIGNOR, iPTMnet; PMID 22445341]
Signalling regulators without a cited paper, each activates [this gene product]: Eef1a2, Itgav, Itgb3, Vtn [Wang]
A0A0G2JSI8 regulates transcription of [this gene product] [HTRIdb; PMID 20610535]
Foxp3 regulates transcription of [this gene product] [HTRIdb; PMID 20554955]
Binding partners, no direction known: A0A8I5ZKN1 [DIP, HINT, IntAct; PMID 24876499, 26756197, 26885694]; G3V6E4 [HINT, Lit-BM-17; PMID 22124328, 23572552, 27009356]; Ncs1 [BioGRID, HPRD, SPIKE; PMID 14607934, 11526106, 12244129, 16189514]; Ywhab [HINT, HPRD, IntAct, SPIKE; PMID 15324660, 17353931, 24255178, 33961781, 35271311, 17145710]; Ywhag [HINT, HPRD, IntAct, SPIKE; PMID 15324660, 17353931, 33961781, 35271311, 36931259, 17145710]; Ywhaq [DOMINO, HINT, HPRD, IntAct, SPIKE; PMID 15324660, 16912074, 17353931, 33961781, 35271311, 36931259, 17145710]

Target: Pi4kb
Identifier: A0A8I6ALD3